Protein neddylation in Cariama cristata

Class: Protein modification. Proteins placed by automatic annotation (unreviewed entries).

Other members. Genes: N322_12678 (A0A091LUM7)
